Pathway: Glycine, serine and threonine metabolism - Romboutsia sp. CE17
KEGG pathway roc00260
Organism: Romboutsia sp. CE17 (Prokaryotes > Bacteria > Clostridia > Romboutsia)
The steps and any description are KEGG's general ones. This genome's genes are matched to them by orthology.
Class: Metabolism > Amino acid metabolism

Serine is derived from 3-phospho-D-glycerate, an intermediate of glycolysis, and glycine is derived from serine. Threonine is an essential amino acid, which animals cannot synthesize. In bacteria and plants, threonine is derived from aspartate.

## Threonine biosynthesis, aspartate => homoserine => threonine (module M00018, complete in this genome)
Step 1: L-Aspartate => 4-Phospho-L-aspartate. ATP + L-Aspartate <=> ADP + 4-Phospho-L-aspartate (R00480, EC 2.7.2.4). Catalysed by aspartate kinase: HF520_06785, dapG (HF520_08850).
Step 2: 4-Phospho-L-aspartate => L-Aspartate 4-semialdehyde. L-Aspartate 4-semialdehyde + Orthophosphate + NADP+ <=> 4-Phospho-L-aspartate + NADPH + H+ (R02291, EC 1.2.1.11). Catalysed by aspartate-semialdehyde dehydrogenase: HF520_15060.
Step 3: L-Aspartate 4-semialdehyde <=> L-Homoserine. L-Homoserine + NAD+ <=> L-Aspartate 4-semialdehyde + NADH + H+ (R01773, EC 1.1.1.3). Catalysed by homoserine dehydrogenase: HF520_05090. Alternatively: L-Homoserine + NADP+ <=> L-Aspartate 4-semialdehyde + NADPH + H+ (R01775, EC 1.1.1.3). Catalysed by homoserine dehydrogenase: HF520_05090.
Step 4: L-Homoserine => O-Phospho-L-homoserine. ATP + L-Homoserine <=> ADP + O-Phospho-L-homoserine (R01771, EC 2.7.1.39). Catalysed by homoserine kinase: HF520_06100.
Step 5: O-Phospho-L-homoserine => L-Threonine. O-Phospho-L-homoserine + H2O <=> L-Threonine + Orthophosphate (R01466, EC 4.2.3.1). Catalysed by threonine synthase: HF520_06095.

## Serine biosynthesis, glycerate-3P => serine (module M00020, partly present)
Step 1: 3-Phospho-D-glycerate <=> 3-Phosphonooxypyruvate. 3-Phospho-D-glycerate + NAD+ <=> 3-Phosphonooxypyruvate + NADH + H+ (R01513, EC 1.1.1.95). Catalysed by D-3-phosphoglycerate dehydrogenase / 2-oxoglutarate reductase: HF520_02275.
Step 2: 3-Phosphonooxypyruvate <=> O-Phospho-L-serine. Reaction R04173. No gene is listed for this step.
Step 3: O-Phospho-L-serine => L-Serine. O-Phospho-L-serine + H2O <=> L-Serine + Orthophosphate (R00582, EC 3.1.3.3). Catalysed by phosphoserine phosphatase: HF520_05650.

## Further reactions
L-Serine => Pyruvate. L-Serine <=> Pyruvate + Ammonia (R00220, EC 4.3.1.17, 4.3.1.19). Catalysed by L-serine dehydratase: sdaAB (HF520_03025), sdaAA (HF520_03030), HF520_15065; threonine dehydratase: HF520_03015, HF520_04995.
Dihydrolipoylprotein => Lipoylprotein. Dihydrolipoylprotein + NAD+ <=> Lipoylprotein + NADH + H+ (R03815, EC 1.8.1.4). Catalysed by dihydrolipoyl dehydrogenase: lpdA (HF520_11285).
L-Threonine <=> Glycine. L-Threonine <=> Glycine + Acetaldehyde (R00751, EC 4.1.2.48). Catalysed by threonine aldolase: HF520_13025.
Glycine <=> L-Allothreonine. L-Allothreonine <=> Glycine + Acetaldehyde (R06171, EC 4.1.2.48). Catalysed by threonine aldolase: HF520_13025.
L-Threonine => 2-Oxobutanoate. L-Threonine <=> 2-Oxobutanoate + Ammonia (R00996, EC 4.3.1.19). Catalysed by threonine dehydratase: HF520_03015, HF520_04995.
D-Glycerate => 2-Phospho-D-glycerate. D-Glycerate + ATP <=> 2-Phospho-D-glycerate + ADP (R08572, EC 2.7.1.165). Catalysed by glycerate 2-kinase: HF520_00080.
2-Phospho-D-glycerate <=> 3-Phospho-D-glycerate (R01518, EC 5.4.2.12). Catalysed by 2,3-bisphosphoglycerate-independent phosphoglycerate mutase: HF520_00040.

## Other genes on the map
gcvH (HF520_11255): glycine cleavage system protein GcvH [K02437]

## Modules complete in this genome
Threonine biosynthesis, aspartate => homoserine => threonine (M00018)
